AMP biosynthesis via salvage pathway in Alkalibacterium kapii

Class: Purine metabolism. Proteins placed by automatic annotation (unreviewed entries).

Sub-pathway: AMP from ADP
Step 1 of 1: adenylate kinase (EC 2.7.4.3). Genes: adk (AKA01nite_13600, A0A511AU58), adk (AKA01nite_13780, A0A511AUD1)
  AMP + ATP = 2 ADP [RHEA:12973]

Sub-pathway: AMP from adenine
Step 1 of 1: adenine phosphoribosyltransferase (EC 2.4.2.7). Genes: apt (AKA01nite_05360, A0A511ART2)
  AMP + diphosphate = 5-phospho-alpha-D-ribose 1-diphosphate + adenine [RHEA:16609]
